EMBL GEMs Arcobacter thereius LMG 24486: 4 hydroxyphenylacetate catabolism
Organism: Arcobacter thereius LMG 24486
6 reactions and 1 gene.
The model file names no subsystems; reactions are grouped by the subsystem or pathway that their identifiers have in BiGG, VMH, KEGG or MetaCyc, so a group may be only a fragment of its pathway.

- FADH2 + O2 + 4-Hydroxyphenylacetate → FAD + H2O + 3-4-Dihydroxyphenylacetate in the cytosol. 4 hydroxyphenylacetate 3 monooxygenase FADH2 (EC 1.14.14.9), no gene assigned.
- O2 + 3-4-Dihydroxyphenylacetate → H+ + 2-Hydroxy-5-carboxymethylmuconate-Semialdehyde in the cytosol. 3 4 dihydroxyphenylacetate 2 3 dioxygenase (EC 1.13.11.15), no gene assigned.
- H2O + NAD+ + 2-Hydroxy-5-carboxymethylmuconate-Semialdehyde → 2 H+ + NADH + 5-Carboxymethyl-2-hydroxymuconate in the cytosol. 4 carboxy 2 hydroxymuconate 6 semialdehyde dehydrogenase (EC 1.2.1.60), no gene assigned.
- H+ + 5-Carboxy-2-oxohept-3-enedioate → CO2 + 2-Hydroxyhepta-2-4-dienedioate in the cytosol. 5 carboxy 2 oxohept 3 enedioate decarboxylation, encoded by WP_066181410.1.
- H2O + 2-Hydroxyhepta-2-4-dienedioate → 4-Hydroxy-2-ketopimelate in the cytosol. 2hh24dd hydratase, no gene assigned.
- 4-Hydroxy-2-ketopimelate → Pyruvate + Succinic semialdehyde in the cytosol. 4h2kpi Lyase (EC 4.1.2.52), no gene assigned.